# Toll-like receptor signaling pathway - Augochlora pura
KEGG pathway apur04620
Organism: Augochlora pura (Eukaryotes > Animals > Insects > Hymenoptera)
Projected from a reference pathway through KEGG orthologs, so not all of it need apply to this organism.
Only part of this genome's gene assignments is listed here.
Class: Organismal Systems > Immune system

Interactions and regulation (reference wiring, genes placed by orthology):
Pi3k92e indirectly activates Akt.
144478683 [MAP3K7IP1] binds 144470592 [MAP3K7].
144470592 [MAP3K7] activates Lic and 144471746 [MAP2K4] by phosphorylation.
Lic phosphorylates 144470682 [P38].
144470682 [P38] activates Jra.
144478916 [TRAF6] activates 144470592 [MAP3K7].
144478916 [TRAF6] activates 144470592 [MAP3K7].
Dsor1 phosphorylates Rl.
Rl activates Jra.

Genes:
Pi3k92e (144475313): phosphatidylinositol-4,5-bisphosphate 3-kinase catalytic subunit alpha/beta/delta [K00922; EC 2.7.1.153]
144478916: TNF receptor-associated factor 6 [K03175; EC 2.3.2.27]
Dsor1 (144471798): mitogen-activated protein kinase kinase 1 [K04368; EC 2.7.12.2]
Rl (144473999): mitogen-activated protein kinase 1/3 [K04371; EC 2.7.11.24]
144478683: TAK1-binding protein 1 [K04403]
144470592: mitogen-activated protein kinase kinase kinase 7 [K04427; EC 2.7.11.25]
144471746: mitogen-activated protein kinase kinase 4 [K04430; EC 2.7.12.2]
Lic (144471407): mitogen-activated protein kinase kinase 3 [K04432; EC 2.7.12.2]
144470682: p38 MAP kinase [K04441; EC 2.7.11.24]
Jra (144474495): transcription factor AP-1 [K04448]
Akt (144474778): RAC serine/threonine-protein kinase [K04456; EC 2.7.11.1]
144472839: toll-interacting protein [K05402]
Ikkepsilon (144476486): TANK-binding kinase 1 [K05410; EC 2.7.11.10]
